Organism: Lupinus albus
Source: MapMan bin assignment (PLAZA 5.0)

ATP sulfurylase (4):
Lalb_Chr02g0140761, Lalb_Chr02g0158641, Lalb_Chr06g0160791, Lalb_Chr21g0318121

Adenosine phosphosulfate kinase (5):
Lalb_Chr05g0225881, Lalb_Chr09g0323591, Lalb_Chr14g0364501, Lalb_Chr14g0364511, Lalb_Chr16g0376291

(phospho)adenosine phosphosulfate reductase (3):
Lalb_Chr18g0056421, Lalb_Chr20g0118721, Lalb_Chr15g0087651

Fd-dependent sulfite reductase (2):
Lalb_Chr01g0001011, Lalb_Chr03g0024461

MapMan bin: Nutrient uptake > sulfur assimilation > sulfate assimilation
Identifier: 25.2.1
Parent bin: Nutrient uptake > sulfur assimilation
Child terms with annotated genes: Nutrient uptake > sulfur assimilation > sulfate assimilation > ATP sulfurylase (APS) (4); Nutrient uptake > sulfur assimilation > sulfate assimilation > adenosine phosphosulfate kinase (APK) (5); Nutrient uptake > sulfur assimilation > sulfate assimilation > (phospho)adenosine phosphosulfate reductase (APR) (3); Nutrient uptake > sulfur assimilation > sulfate assimilation > Fd-dependent sulfite reductase (SIR) (2)
